A KEGG organism pathway
Organism: Kaistella flava (ex Peng et al. 2021) (Prokaryotes > Bacteria > Bacteroidota > Kaistella)
Derived from the reference map by orthology, which does not show that the pathway is active here.
Only part of this genome's gene assignments is listed here.

## Genes
  Q73A0000_03065: peptidylprolyl isomerase [K03767; EC 5.2.1.8]

This pathway is Viral life cycle - HIV-1 - Kaistella flava (ex Peng et al. 2021).
KEGG pathway kfa03250
Class: Genetic Information Processing > Information processing in viruses
